Phosphonate and phosphinate metabolism - Yoonia vestfoldensis
KEGG pathway lvs00440
Organism: Yoonia vestfoldensis (Prokaryotes > Bacteria > Alphaproteobacteria > Yoonia)
Projected from a reference pathway through KEGG orthologs, so not all of it need apply to this organism.
Class: Metabolism > Metabolism of other amino acids

Natural products containing carbon-phosphorous bonds, so-called C-P compounds, are derivatives of phosphonate and phosphinate with substitution of alkyl group for hydrogen of phosphorus-hydrogen bonds. C-P compounds have been found in many organisms, but only protists and bacteria, mostly Actinobacteria, have biosynthetic capacity. A common reaction in the biosynthetic pathway is C-P bond forming reaction from phosphoenolpyruvate (PEP) to phosphonopyruvate (PnPy) catalyzed by PEP phosphomutase. 2-Aminoethylphosphonate (AEP) is the most abundant C-P compound in the natural world. AEP derivatives include phosphonoprotein, phosphonoglycan, and phosphonolipid. Other known C-P compounds are bioactive substances used in medicine (antibiotics) and agriculture (herbicide) such as fosfomycin, FR-33289, rhizocticin, and bialaphos.

## Reactions
* Methylphosphonate => alpha-D-Ribose 1-methylphosphonate 5-triphosphate. ATP + Methylphosphonate <=> alpha-D-Ribose 1-methylphosphonate 5-triphosphate + Adenine (R10185, EC 2.7.8.37). Catalysed by alpha-D-ribose 1-methylphosphonate 5-triphosphate synthase subunit PhnL: phnL (LOKVESSMR4R_00410), phnL (LOKVESSMR4R_01952), phnL (LOKVESSMR4R_03847); alpha-D-ribose 1-methylphosphonate 5-triphosphate synthase subunit PhnI: phnI (LOKVESSMR4R_00413), phnI (LOKVESSMR4R_01955), phnI (LOKVESSMR4R_03844); alpha-D-ribose 1-methylphosphonate 5-triphosphate synthase subunit PhnH: phnH (LOKVESSMR4R_00414), phnH (LOKVESSMR4R_01956), phnH (LOKVESSMR4R_03843); alpha-D-ribose 1-methylphosphonate 5-triphosphate synthase subunit PhnG: LOKVESSMR4R_00415, phnG (LOKVESSMR4R_01957), phnG (LOKVESSMR4R_03842).
* alpha-D-Ribose 1-methylphosphonate 5-triphosphate => alpha-D-Ribose 1-methylphosphonate 5-phosphate. alpha-D-Ribose 1-methylphosphonate 5-triphosphate + H2O <=> alpha-D-Ribose 1-methylphosphonate 5-phosphate + Diphosphate (R10186, EC 3.6.1.63). Catalysed by alpha-D-ribose 1-methylphosphonate 5-triphosphate diphosphatase: phnM (LOKVESSMR4R_00399), phnM (LOKVESSMR4R_00409), phnM (LOKVESSMR4R_01949), phnM (LOKVESSMR4R_01959).
* alpha-D-Ribose 1-methylphosphonate 5-phosphate => Methane + alpha-D-Ribose 1,2-cyclic phosphate 5-phosphate. alpha-D-Ribose 1-methylphosphonate 5-phosphate + S-Adenosyl-L-methionine + Reduced acceptor <=> alpha-D-Ribose 1,2-cyclic phosphate 5-phosphate + Methane + L-Methionine + 5'-Deoxyadenosine + Acceptor (R10204, EC 4.7.1.1). Catalysed by alpha-D-ribose 1-methylphosphonate 5-phosphate C-P lyase: phnJ (LOKVESSMR4R_00412), phnJ (LOKVESSMR4R_01954), phnJ (LOKVESSMR4R_03845).
* alpha-D-Ribose 1,2-cyclic phosphate 5-phosphate => D-Ribose 1,5-bisphosphate. alpha-D-Ribose 1,2-cyclic phosphate 5-phosphate + H2O <=> D-Ribose 1,5-bisphosphate (R10205, EC 3.1.4.55). Catalysed by phosphoribosyl 1,2-cyclic phosphate phosphodiesterase: LOKVESSMR4R_01933.
